Lipoprotein biosynthesis (diacylglyceryl transfer) in Sphingomonas edaphi

Class: Protein modification. Proteins placed by automatic annotation (unreviewed entries).

Member: phosphatidylglycerol--prolipoprotein diacylglyceryl transferase (EC 2.5.1.145). Genes: lgt (D3M59_04935, A0A418Q2M4)
  L-cysteinyl-[prolipoprotein] + a 1,2-diacyl-sn-glycero-3-phospho-(1'-sn-glycerol) = an S-1,2-diacyl-sn-glyceryl-L-cysteinyl-[prolipoprotein] + sn-glycerol 1-phosphate + H(+) [RHEA:56712]
